# Efferocytosis - Paracoccidioides lutzii Pb01
KEGG pathway pbl04148
Organism: Paracoccidioides lutzii Pb01 (Eukaryotes > Fungi > Ascomycetes > Eurotiomycetes)
Genes are placed on KEGG's reference pathway by orthology. The organism may not use every step.
Only part of this genome's gene assignments is listed here.
Class: Cellular Processes > Transport and catabolism

## Interactions and regulation (reference wiring, genes placed by orthology)
  Key: -> activation, -| inhibition, => induced expression, =| repressed expression, --- binding, -+- dissociation, ..> indirect effect, -/- lost interaction, ... state change.
  PAAG_07970 ... Phosphatidylserine
  PAAG_02411 [DUSP2S] -| PAAG_05033 [ERK]
  PAAG_05033 [ERK] => PAAG_00774 (indirect effect)
  PAAG_04198 [PQLC2] ... L-Arginine
  PAAG_05179 [VPS11]/PAAG_05731 [VPS33A]/PAAG_00060 [VPS39] --- PAAG_02458 [RAB7A]

## Genes
  PAAG_02297: cytochrome b-c1 complex subunit Rieske [K00411; EC 7.1.1.8]
  PAAG_04112: lysosomal acid lipase\/cholesteryl ester hydrolase [K01052; EC 3.1.1.13]
  PAAG_01969: arginase [K01476; EC 3.5.3.1]
  PAAG_03153: ornithine decarboxylase [K01581; EC 4.1.1.17]
  PAAG_05033: mitogen-activated protein kinase [K04371; EC 2.7.11.24]
  PAAG_00535: mitogen-activated protein kinase HOG1 [K04441; EC 2.7.11.24]
  PAAG_02411: pps1 dual specificity phosphatase [K04459; EC 3.1.3.16, 3.1.3.48]
  PAAG_03005: sphingosine kinase [K04718; EC 2.7.1.91]
  PAAG_00774 (PAAG_11170): hypothetical protein [K05853; EC 7.2.2.10]
  PAAG_02458: GTP-binding protein ypt7 [K07897; EC 3.6.5.2]
  PAAG_07970 (PAAG_12472): hypothetical protein [K14802; EC 7.6.2.1]
  PAAG_05569: hypothetical protein [K20178]
  PAAG_05179: vacuolar membrane protein [K20179]
  PAAG_05731: vacuolar protein sorting-associated protein 33A [K20182]
  PAAG_00060: AvaB protein [K20183]
  PAAG_04198: PQ loop repeat protein [K23678]
